Multi-process regulation > calcium-dependent signalling > SnRK2-interacting calcium sensor activities > SRC1-clade calcium sensor
Oryza sativa ssp. japonica, MapMan bin assignment (PLAZA 5.0)

Identifier: 27.7.3.3
Parent bin: Multi-process regulation > calcium-dependent signalling > SnRK2-interacting calcium sensor activities

Genes assigned to this bin (7):
LOC4347408, LOC4333095, LOC4345961, LOC9270116, LOC4347412, LOC4347410, LOC9271885
